Siroheme biosynthesis in Massilia atriviolacea

Class: Porphyrin-containing compound metabolism. Proteins placed by automatic annotation (unreviewed entries).

Other members. Genes: cobA (EJB06_23960, A0A430HFS0), cobA (EJB06_20340, A0A430HHT8)
